A KEGG organism pathway
Organism: Pantoea piersonii (Prokaryotes > Bacteria > Enterobacteria > Pantoea)
Genes are placed on KEGG's reference pathway by orthology. The organism may not use every step.

Reaction sequence 1 (genes listed for only part of it):
Step 1: Acetyl-CoA + Oxaloacetate <=> Citrate. Citrate + CoA <=> Acetyl-CoA + H2O + Oxaloacetate (R00351, EC 2.3.3.1). Catalysed by citrate synthase: N5580_12480.
Step 2: Citrate <=> cis-Aconitate. Citrate <=> cis-Aconitate + H2O (R01325, EC 4.2.1.3). Catalysed by aconitate hydratase: acnA (N5580_08040); aconitate hydratase 2 / 2-methylisocitrate dehydratase: acnB (N5580_15085).
Step 3: cis-Aconitate <=> Isocitrate. Isocitrate <=> cis-Aconitate + H2O (R01900, EC 4.2.1.3). Catalysed by aconitate hydratase: acnA; aconitate hydratase 2 / 2-methylisocitrate dehydratase: acnB.
Step 4: Isocitrate => Glyoxylate. Reaction R00479. No gene is listed for this step.
Step 5: Acetyl-CoA + Glyoxylate => (S)-Malate. Reaction R00472 or R00473 then R10612. No gene is listed for this step.
Step 6: (S)-Malate <=> Oxaloacetate. (S)-Malate + NAD+ <=> Oxaloacetate + NADH + H+ (R00342, EC 1.1.1.37). Catalysed by malate dehydrogenase: mdh (N5580_01870).

Further reactions:
* 2-Phosphoglycolate => Glycolate. 2-Phosphoglycolate + H2O <=> Glycolate + Orthophosphate (R01334, EC 3.1.3.18). Catalysed by phosphoglycolate phosphatase: N5580_01260.
* Hydrogen peroxide => Oxygen. 2 Hydrogen peroxide <=> Oxygen + 2 H2O (R00009, EC 1.11.1.6). Catalysed by catalase: N5580_09205, N5580_18890.
* Glyoxylate + L-Glutamate => 2-Oxoglutarate + Glycine. Glycine + 2-Oxoglutarate <=> Glyoxylate + L-Glutamate (R00372, EC 2.6.1.-). Catalysed by 2-aminoadipate transaminase: N5580_19670.
* Glyoxylate => Glycine. L-Alanine + Glyoxylate <=> Pyruvate + Glycine (R00369, EC 2.6.1.-). Catalysed by 2-aminoadipate transaminase: N5580_19670.
* Glycine => L-Serine. 5,10-Methylenetetrahydrofolate + Glycine + H2O <=> Tetrahydrofolate + L-Serine (R00945, EC 2.1.2.1). Catalysed by glycine hydroxymethyltransferase: N5580_04320.
* Hydroxypyruvate => D-Glycerate. D-Glycerate + NAD+ <=> Hydroxypyruvate + NADH + H+ (R01388, EC 1.1.1.81). Catalysed by glyoxylate/hydroxypyruvate/2-ketogluconate reductase: ghrB (N5580_00090); glyoxylate/hydroxypyruvate reductase: N5580_06595, ghrA (N5580_10305).
* Hydroxypyruvate => D-Glycerate. D-Glycerate + NADP+ <=> Hydroxypyruvate + NADPH + H+ (R01392, EC 1.1.1.79, 1.1.1.81). Catalysed by glyoxylate/hydroxypyruvate/2-ketogluconate reductase: ghrB; glyoxylate/hydroxypyruvate reductase: N5580_06595, ghrA.
* Glycine => Ammonia. Glycine + Tetrahydrofolate + NAD+ <=> 5,10-Methylenetetrahydrofolate + Ammonia + CO2 + NADH + H+ (R01221, EC 1.4.1.27). Catalysed by glycine cleavage system P protein (glycine dehydrogenase): gcvP (N5580_03390); dihydrolipoyl dehydrogenase: lpdA (N5580_15090); glycine cleavage system T protein (aminomethyltransferase): gcvT (N5580_03380); glycine cleavage system H protein: gcvH (N5580_03385).
* Oxalate => Formate. Oxalate <=> Formate + CO2 (R00522, EC 4.1.1.2). Catalysed by oxalate decarboxylase: N5580_14580.
* Formate <=> CO2. Formate + NAD+ <=> H+ + CO2 + NADH (R00519, EC 1.17.1.9). Catalysed by formate dehydrogenase major subunit: fdhF (N5580_20280); formate dehydrogenase iron-sulfur subunit: fdxH (N5580_00240); formate dehydrogenase subunit gamma: fdoI (N5580_00235).
* Glycolaldehyde <=> Glycolate. Glycolaldehyde + NAD+ + H2O <=> Glycolate + NADH + H+ (R01333, EC 1.2.1.21). Catalysed by lactaldehyde dehydrogenase / glycolaldehyde dehydrogenase: aldA (N5580_08860).
* Glycolate <=> Glyoxylate. Glycolate + NADP+ <=> Glyoxylate + NADPH + H+ (R00465, EC 1.1.1.79). Catalysed by glyoxylate/hydroxypyruvate/2-ketogluconate reductase: ghrB; glyoxylate/hydroxypyruvate reductase: N5580_06595, ghrA.
* L-Glutamate => L-Glutamine. ATP + L-Glutamate + Ammonia <=> ADP + Orthophosphate + L-Glutamine (R00253, EC 6.3.1.2). Catalysed by glutamine synthetase: glnA (N5580_18085).
* Hydroxypyruvate <=> 2-Hydroxy-3-oxopropanoate (R01394, EC 5.3.1.22). Catalysed by hydroxypyruvate isomerase: N5580_12960.
* D-Glycerate <=> 2-Hydroxy-3-oxopropanoate. D-Glycerate + NAD+ <=> 2-Hydroxy-3-oxopropanoate + NADH + H+ (R01745, EC 1.1.1.60). Catalysed by 2-hydroxy-3-oxopropionate reductase: garR (N5580_14230).
* D-Glycerate <=> 2-Hydroxy-3-oxopropanoate. D-Glycerate + NADP+ <=> 2-Hydroxy-3-oxopropanoate + NADPH + H+ (R01747, EC 1.1.1.60). Catalysed by 2-hydroxy-3-oxopropionate reductase: garR.
* D-Glycerate => 2-Phospho-D-glycerate. D-Glycerate + ATP <=> 2-Phospho-D-glycerate + ADP (R08572, EC 2.7.1.165). Catalysed by glycerate 2-kinase: N5580_14225.
* Acetate => Acetyl-CoA. ATP + Acetate + CoA <=> AMP + Diphosphate + Acetyl-CoA (R00235, EC 6.2.1.1). Catalysed by acetyl-CoA synthetase: acs (N5580_16710).
* 4-Hydroxy-2-oxoglutarate <=> Pyruvate + Glyoxylate (R00470, EC 4.1.3.42). Catalysed by 2-dehydro-3-deoxyphosphogluconate aldolase / (4S)-4-hydroxy-2-oxoglutarate aldolase: N5580_07410.
* N-Formylderivatives => Formate. N-Formyl-L-glutamate + H2O <=> Formate + L-Glutamate (R00525, EC 3.5.1.68). Catalysed by N-formylglutamate deformylase: hutG (N5580_11945).
* N-Formylderivatives => Formate. 10-Formyltetrahydrofolate + H2O <=> Formate + Tetrahydrofolate (R00944, EC 3.5.1.10). Catalysed by formyltetrahydrofolate deformylase: purU (N5580_07810).
* Ethylene glycol <=> Glycolaldehyde. Ethylene glycol + NAD+ <=> Glycolaldehyde + NADH + H+ (R01781, EC 1.1.1.77). Catalysed by lactaldehyde reductase: fucO (N5580_20395).
* meso-Tartaric acid <=> 2-Hydroxy-3-oxosuccinate. meso-Tartaric acid + NAD+ <=> 2-Hydroxy-3-oxosuccinate + NADH + H+ (R02545, EC 1.1.1.93). Catalysed by tartrate dehydrogenase/decarboxylase / D-malate dehydrogenase: N5580_16525.
* (R,R)-Tartaric acid <=> 2-Hydroxy-3-oxosuccinate. (R,R)-Tartaric acid + NAD+ <=> 2-Hydroxy-3-oxosuccinate + NADH + H+ (R06180, EC 1.1.1.93). Catalysed by tartrate dehydrogenase/decarboxylase / D-malate dehydrogenase: N5580_16525.

Compounds on the reference map, across all species:
Oxygen; CO2; Ammonia; Pyruvate; Acetyl-CoA; L-Glutamate; 2-Oxoglutarate; Hydrogen peroxide; Acetate; Oxaloacetate; Glycine; Succinate; Glyoxylate; Formate; L-Glutamine; L-Serine; Succinyl-CoA; Propanoyl-CoA; Glycerone phosphate; Butanoyl-CoA; (S)-Malate; Citrate; Glycolate; Hydroxypyruvate; 3-Phospho-D-glycerate; Oxalate; D-Glycerate; Glycolaldehyde; Isocitrate; Oxalyl-CoA; Acetoacetyl-CoA; cis-Aconitate; meso-Tartaric acid; 2-Phospho-D-glycerate; (S)-Methylmalonyl-CoA; Formyl-CoA; Crotonoyl-CoA; Pentanoyl-CoA; (R,R)-Tartaric acid; Dihydroxyfumarate; 2-Phosphoglycolate; 4-Hydroxy-2-oxoglutarate; 2-Hydroxy-3-oxopropanoate; D-Ribulose 1,5-bisphosphate; (R)-Methylmalonyl-CoA; Ethylene glycol; Mesaconate; 3-Ethylmalate; 3-Oxalomalate; 3-Propylmalate; Formyl phosphate; 2-Hydroxy-3-oxoadipate; 2-Hydroxy-3-oxosuccinate; trans-2,3-Epoxysuccinate; (R)-3-Hydroxybutanoyl-CoA; L-threo-3-Methylaspartate; L-Malyl-CoA; L-erythro-3-Methylmalyl-CoA; 2-Methylfumaryl-CoA; N-Formylderivatives; (2S)-Ethylmalonyl-CoA; (2S)-Methylsuccinyl-CoA; (2R)-Ethylmalonyl-CoA; D-Ribulose 1-phosphate

This pathway is Glyoxylate and dicarboxylate metabolism - Pantoea piersonii.
KEGG pathway kpie00630
Class: Metabolism > Carbohydrate metabolism

Modules complete in this genome:
* Glycine cleavage system (M00621)

Related pathways:
* Glycolysis / Gluconeogenesis; Citrate cycle (TCA cycle); Pentose phosphate pathway; Ascorbate and aldarate metabolism; Fatty acid degradation; Purine metabolism; Alanine, aspartate and glutamate metabolism; Glycine, serine and threonine metabolism; Pyruvate metabolism; Vitamin B6 metabolism; Nitrogen metabolism
